S-adenosyl-L-methionine biosynthesis in Mesorhizobium loti

Class: Amino-acid biosynthesis. Proteins placed by automatic annotation (unreviewed entries).

Sub-pathway: S-adenosyl-L-methionine from L-methionine
Step 1 of 1: methionine adenosyltransferase (EC 2.5.1.6). Genes: metK (AU467_27735, A0A117N2Y7), metK (C8D77_12163, A0A8E3B1A9)
  L-methionine + ATP + H2O = S-adenosyl-L-methionine + phosphate + diphosphate [RHEA:21080]

Not placed at a step:
Other members. Genes: AU467_12210 (A0A117N4I9), C8D77_104375 (A0A8E3B5A4)
